A KEGG organism pathway
Organism: Candidatus Walczuchella monophlebidarum (Prokaryotes > Bacteria > Bacteroidota > Walczuchella)
Projected from a reference pathway through KEGG orthologs, so not all of it need apply to this organism.
Only part of this genome's gene assignments is listed here.

[Genes]
FNIIJ_143: ATP-dependent DNA helicase UvrD/PcrA/SRS2 [K03657; EC 5.6.2.4]

The pathway described above: Nucleotide excision repair - Candidatus Walczuchella monophlebidarum
KEGG pathway elv03420
Class: Genetic Information Processing > Replication and repair
